Receptor: ACE2
Organism: Callithrix jacchus

Ligands in cell-cell communication lists:
- LSR: listed by ConnectomeDB2025; inferred from the human pair; PMID 39443717